Trehalose biosynthesis in Planotetraspora mira

Class: Glycan biosynthesis. Proteins placed by automatic annotation (unreviewed entries).

Member: trehalose-phosphatase (EC 3.1.3.12). Genes: Pmi06nite_82780 (A0A8J3XBQ1)
  alpha,alpha-trehalose 6-phosphate + H2O = alpha,alpha-trehalose + phosphate [RHEA:23420]
Other members. Genes: Pmi06nite_44800 (A0A8J3XC16)
